Aminosugar metabolism in Bacteroides cellulosilyticus ERR2221262
Subsystem of AGORA2 Bacteroides cellulosilyticus ERR2221262, a genome-scale metabolic model of Bacteroides cellulosilyticus ERR2221262, version 2.01. It holds 19 reactions and 35 genes.

1. N-acetylgalactosamine kinase (6-phosphate) (ACGALK3), EC 2.7.1.157
   N-acetyl-D-galactosamine + ATP → N-Acetyl-D-galactosamine 6-phosphate + ADP + H+  (cytosol)

2. N-acetylgalactosamine-6-phosphate amidohydrolase (AGDC2), EC 3.5.1.25
   N-Acetyl-D-galactosamine 6-phosphate + H2O → Acetate + D-galactosamine-6-phosphate  (cytosol)

3. Galactosamine-6-phosphate deaminase (GALAM6PDA)
   D-galactosamine-6-phosphate + H2O → Ammonium + D-Tagatose 6-phosphate  (cytosol)

4. Hexosaminidase (AHEXASE3), EC 3.2.1.52
   N,N-diacetylchitobiose + H2O ⇌ 2 N-acetyl-D-glucosamine  (cytosol)
   Genes: ERR2221262.contigs.RAST.CDS.5240 or ERR2221262.contigs.RAST.CDS.4889 or ERR2221262.contigs.RAST.CDS.3048 or ERR2221262.contigs.RAST.CDS.564 or ERR2221262.contigs.RAST.CDS.1156 or ERR2221262.contigs.RAST.CDS.3983 or ERR2221262.contigs.RAST.CDS.5239 or ERR2221262.contigs.RAST.CDS.5110 or ERR2221262.contigs.RAST.CDS.573 or ERR2221262.contigs.RAST.CDS.3700
   MetaNetX MNXR5635

5. N-Acetylglucosamine 2-Epimerase (ACGAM2E), EC 5.1.3.8
   N-acetyl-D-glucosamine ⇌ N-acetyl-D-mannosamine  (cytosol)
   Genes: ERR2221262.contigs.RAST.CDS.86 or ERR2221262.contigs.RAST.CDS.557
   KEGG R01207; MetaNetX MNXR95247

6. N-acetylneuraminate synthase (ACNAMS), EC 2.5.1.56, 4.1.3.19
   N-acetyl-D-mannosamine + H2O + Phosphoenolpyruvate → N-acetylneuraminate + phosphate  (cytosol)
   Genes: ERR2221262.contigs.RAST.CDS.1877
   MetaNetX MNXR26433

7. UDP-N-acetyl-D-glucosamine 2-epimerase (Hydrolysis) (UAG2EMA), EC 3.2.1.183, 5.1.3.14, 5.1.3.7
   H2O + UDP-N-acetyl-alpha-D-glucosamine(2-) ⇌ N-acetyl-D-mannosamine + H+ + UDP  (cytosol)
   Genes: ERR2221262.contigs.RAST.CDS.2544 or ERR2221262.contigs.RAST.CDS.5499 or ERR2221262.contigs.RAST.CDS.1038 or ERR2221262.contigs.RAST.CDS.2099
   KEGG R00414; MetaNetX MNXR105025

8. N-Acetylglucosamine Kinase (ACGAMK), EC 2.7.1.59
   N-acetyl-D-glucosamine + ATP → N-acetyl-D-glucosamine 6-phosphate(2-) + ADP + H+  (cytosol)
   Rhea 17420; KEGG R01201; MetaNetX MNXR95249

9. N-Acetylglucosamine-6-Phosphate Deacetylase (AGDC), EC 3.5.1.25
   N-acetyl-D-glucosamine 6-phosphate(2-) + H2O → Acetate + D-Glucosamine 6-phosphate  (cytosol)
   Genes: ERR2221262.contigs.RAST.CDS.3703
   Rhea 22939; KEGG R02059; MetaNetX MNXR95528

10. Glucosamine-6-Phosphate Deaminase (G6PDA), EC 3.5.99.6
   D-Glucosamine 6-phosphate + H2O → D-Fructose 6-phosphate + Ammonium  (cytosol)
   Genes: (ERR2221262.contigs.RAST.CDS.5428 or ERR2221262.contigs.RAST.CDS.3702 or ERR2221262.contigs.RAST.CDS.2703 or ERR2221262.contigs.RAST.CDS.1117) or ERR2221262.contigs.RAST.CDS.569
   Rhea 12175; KEGG R00765; MetaNetX MNXR99905

11. Glutamine-Fructose-6-Phosphate Transaminase (GF6PTA), EC 2.6.1.16
   D-Fructose 6-phosphate + L-glutamine → D-Glucosamine 6-phosphate + L-glutamate  (cytosol)
   Genes: ERR2221262.contigs.RAST.CDS.4291
   MetaNetX MNXR100107

12. Hexokinase (D-Glucosamine:ATP) (HEX10), EC 2.7.1.1, 2.7.1.8
   ATP + D-Glucosamine → ADP + D-Glucosamine 6-phosphate + H+  (cytosol)
   Rhea 10951; KEGG R01961; MetaNetX MNXR100613

13. UDP-N-Acetylglucosamine Diphosphorylase (UAGDP), EC 2.7.7.23
   N-Acetyl-D-glucosamine 1-phosphate + H+ + UTP → Diphosphate + UDP-N-acetyl-alpha-D-glucosamine(2-)  (cytosol)
   MetaNetX MNXR105033

14. UDP-N-acetylglucosamine 2-epimerase (UAG2E), EC 5.1.3.14
   UDP-N-acetyl-alpha-D-glucosamine(2-) ⇌ UDP-N-acetyl-D-mannosamine  (cytosol)
   Genes: ERR2221262.contigs.RAST.CDS.2099 or ERR2221262.contigs.RAST.CDS.2544 or ERR2221262.contigs.RAST.CDS.1038 or ERR2221262.contigs.RAST.CDS.5499
   MetaNetX MNXR55976

15. UDP-N-acetyl-D-mannosamine oxidoreductase (UACMAMO), EC 1.1.1.336
   H2O + 2 NAD+ + UDP-N-acetyl-D-mannosamine → 3 H+ + 2 NADH + UDP-N-acetyl-D-mannosaminouronate  (cytosol)
   Genes: ERR2221262.contigs.RAST.CDS.5507
   MetaNetX MNXR55975

16. UDP-N-Acetylglucosamine 4-Epimerase (UAG4E), EC 5.1.3.7
   UDP-N-acetyl-alpha-D-glucosamine(2-) ⇌ UDP-N-acetyl-D-galactosamine(2-)  (cytosol)
   Genes: ERR2221262.contigs.RAST.CDS.4622 or ERR2221262.contigs.RAST.CDS.994 or ERR2221262.contigs.RAST.CDS.5097 or ERR2221262.contigs.RAST.CDS.607 or ERR2221262.contigs.RAST.CDS.2173 or ERR2221262.contigs.RAST.CDS.5464
   MetaNetX MNXR55978

17. UDP-N-acetylglucosamine acyltransferase (UAGAAT), EC 2.3.1.129
   (R)-3-Hydroxytetradecanoyl-[acyl-carrier protein] + UDP-N-acetyl-alpha-D-glucosamine(2-) ⇌ acyl carrier protein + UDP-3-O-(3-hydroxytetradecanoyl)-N-acetylglucosamine  (cytosol)
   Genes: ERR2221262.contigs.RAST.CDS.2665 or ERR2221262.contigs.RAST.CDS.4737
   MetaNetX MNXR38095

18. UDP-N-acetylglucosamine 1-carboxyvinyltransferase (EC 2.5.1.7) (UAGCVT_r)
   Phosphoenolpyruvate + UDP-N-acetyl-alpha-D-glucosamine(2-) ⇌ phosphate + UDP-N-acetyl-3-O-(1-carboxyvinyl)-D-glucosamine  (cytosol)
   Genes: ERR2221262.contigs.RAST.CDS.2388
   MetaNetX MNXR55980

19. UDPgalactopyranose mutase (UDPGALM), EC 5.4.99.9
   UDP-D-galactose(2-) → UDP-D-galacto-1,4-furanose  (cytosol)
   Genes: ERR2221262.contigs.RAST.CDS.1353
   MetaNetX MNXR55999

Genes: ERR2221262.contigs.RAST.CDS.86, ERR2221262.contigs.RAST.CDS.557, ERR2221262.contigs.RAST.CDS.1877, ERR2221262.contigs.RAST.CDS.3703, ERR2221262.contigs.RAST.CDS.5240, ERR2221262.contigs.RAST.CDS.4889, ERR2221262.contigs.RAST.CDS.3048, ERR2221262.contigs.RAST.CDS.564, ERR2221262.contigs.RAST.CDS.1156, ERR2221262.contigs.RAST.CDS.3983, ERR2221262.contigs.RAST.CDS.5239, ERR2221262.contigs.RAST.CDS.5110, ERR2221262.contigs.RAST.CDS.573, ERR2221262.contigs.RAST.CDS.3700, ERR2221262.contigs.RAST.CDS.5428, ERR2221262.contigs.RAST.CDS.3702, ERR2221262.contigs.RAST.CDS.2703, ERR2221262.contigs.RAST.CDS.1117, ERR2221262.contigs.RAST.CDS.569, ERR2221262.contigs.RAST.CDS.4291, ERR2221262.contigs.RAST.CDS.5507, ERR2221262.contigs.RAST.CDS.2099, ERR2221262.contigs.RAST.CDS.2544, ERR2221262.contigs.RAST.CDS.1038, ERR2221262.contigs.RAST.CDS.5499, ERR2221262.contigs.RAST.CDS.4622, ERR2221262.contigs.RAST.CDS.994, ERR2221262.contigs.RAST.CDS.5097, ERR2221262.contigs.RAST.CDS.607, ERR2221262.contigs.RAST.CDS.2173, ERR2221262.contigs.RAST.CDS.5464, ERR2221262.contigs.RAST.CDS.2665, ERR2221262.contigs.RAST.CDS.4737, ERR2221262.contigs.RAST.CDS.2388, ERR2221262.contigs.RAST.CDS.1353